A KEGG organism pathway
Organism: Muriicola soli (Prokaryotes > Bacteria > Bacteroidota > Muriicola)
Projected from a reference pathway through KEGG orthologs, so not all of it need apply to this organism.

## Reaction sequence 1
Step 1: L-Ornithine <=> L-Glutamate 5-semialdehyde. L-Ornithine + 2-Oxoglutarate <=> L-Glutamate 5-semialdehyde + L-Glutamate (R00667, EC 2.6.1.13). Catalysed by ornithine--oxo-acid transaminase: rocD (EQY75_07565).
Step 2: L-Glutamate 5-semialdehyde <=> (S)-1-Pyrroline-5-carboxylate. L-Glutamate 5-semialdehyde <=> (S)-1-Pyrroline-5-carboxylate + H2O (R03314). Non-enzymatic.
Step 3: (S)-1-Pyrroline-5-carboxylate <=> L-Proline. L-Proline + NAD+ <=> (S)-1-Pyrroline-5-carboxylate + NADH + H+ (R01248, EC 1.5.1.2). Catalysed by pyrroline-5-carboxylate reductase: proC (EQY75_11210). Alternatively: L-Proline + NADP+ <=> (S)-1-Pyrroline-5-carboxylate + NADPH + H+ (R01251, EC 1.5.1.2). Catalysed by pyrroline-5-carboxylate reductase: proC.
Step 4: L-Proline => (S)-1-Pyrroline-5-carboxylate. L-Proline + Quinone <=> (S)-1-Pyrroline-5-carboxylate + Hydroquinone (R01253, EC 1.5.5.2). Catalysed by proline dehydrogenase: EQY75_06675.

## Further reactions
- N4-Acetylaminobutanal => 4-Acetamidobutanoate. N4-Acetylaminobutanal + NAD+ + H2O <=> 4-Acetamidobutanoate + NADH + H+ (R05050, EC 1.2.1.3). Catalysed by aldehyde dehydrogenase (NAD+): EQY75_05745.
- L-Glutamate 5-semialdehyde => L-Glutamate. L-Glutamate 5-semialdehyde + NADP+ + H2O <=> L-Glutamate + NADPH + H+ (R13148, EC 1.2.1.88). Catalysed by 1-pyrroline-5-carboxylate dehydrogenase: pruA (EQY75_02175).
- L-Arginine => L-Ornithine. L-Arginine + H2O <=> L-Ornithine + Urea (R00551, EC 3.5.3.1). Catalysed by arginase: speB (EQY75_06735).
- 4-Guanidinobutanamide => 4-Guanidinobutanoate. 4-Guanidinobutanamide + H2O <=> 4-Guanidinobutanoate + Ammonia (R03180, EC 3.5.1.4). Catalysed by amidase: EQY75_03015.
- 4-Aminobutyraldehyde => 4-Aminobutanoate. 4-Aminobutyraldehyde + NADP+ + H2O <=> 4-Aminobutanoate + NADPH + H+ (R01986, EC 1.2.1.3). Catalysed by aldehyde dehydrogenase (NAD+): EQY75_05745.
- 4-Aminobutyraldehyde => 4-Aminobutanoate. 4-Aminobutyraldehyde + NAD+ + H2O <=> 4-Aminobutanoate + NADH + H+ (R02549, EC 1.2.1.3). Catalysed by aldehyde dehydrogenase (NAD+): EQY75_05745.
- Putrescine => N-Acetylputrescine. Acetyl-CoA + Putrescine <=> CoA + N-Acetylputrescine (R01154, EC 2.3.1.57). Catalysed by diamine N-acetyltransferase: EQY75_07525.
- N1-(3-Aminopropyl)agmatine => Urea + Spermidine. N1-(3-Aminopropyl)agmatine + H2O <=> Spermidine + Urea (R10347, EC 3.5.3.24). Catalysed by N1-aminopropylagmatine ureohydrolase: speB (EQY75_00335).
- Creatinine <=> Creatine. Creatinine + H2O <=> Creatine (R01884, EC 3.5.2.10). Catalysed by creatinine amidohydrolase: EQY75_02455, EQY75_03270.
- L-Glutamate 5-semialdehyde => L-Glutamate. L-Glutamate 5-semialdehyde + NAD+ + H2O <=> L-Glutamate + NADH + H+ (R00245, EC 1.2.1.88). Catalysed by 1-pyrroline-5-carboxylate dehydrogenase: pruA.
- (S)-1-Pyrroline-5-carboxylate => L-Glutamate. (S)-1-Pyrroline-5-carboxylate + NAD+ + 2 H2O <=> L-Glutamate + NADH + H+ (R00707, EC 1.2.1.88). Catalysed by 1-pyrroline-5-carboxylate dehydrogenase: pruA.
- L-1-Pyrroline-3-hydroxy-5-carboxylate => Hydroxyproline. Hydroxyproline + NAD+ <=> L-1-Pyrroline-3-hydroxy-5-carboxylate + NADH + H+ (R03291, EC 1.5.1.2). Catalysed by pyrroline-5-carboxylate reductase: proC.
- L-1-Pyrroline-3-hydroxy-5-carboxylate => Hydroxyproline. Hydroxyproline + NADP+ <=> L-1-Pyrroline-3-hydroxy-5-carboxylate + NADPH + H+ (R03293, EC 1.5.1.2). Catalysed by pyrroline-5-carboxylate reductase: proC.
- L-4-Hydroxyglutamate semialdehyde => L-erythro-4-Hydroxyglutamate. L-erythro-4-Hydroxyglutamate + NADH + H+ <=> L-4-Hydroxyglutamate semialdehyde + NAD+ + H2O (R05051, EC 1.2.1.88). Catalysed by 1-pyrroline-5-carboxylate dehydrogenase: pruA.
- L-erythro-4-Hydroxyglutamate => (4R)-4-Hydroxy-2-oxoglutarate. L-erythro-4-Hydroxyglutamate + 2-Oxoglutarate <=> (4R)-4-Hydroxy-2-oxoglutarate + L-Glutamate (R05052, EC 2.6.1.1). Catalysed by aspartate aminotransferase: EQY75_02160, EQY75_02420.
- L-1-Pyrroline-3-hydroxy-5-carboxylate => L-erythro-4-Hydroxyglutamate. L-1-Pyrroline-3-hydroxy-5-carboxylate + NAD+ + 2 H2O <=> L-erythro-4-Hydroxyglutamate + NADH + H+ (R04444, EC 1.2.1.88). Catalysed by 1-pyrroline-5-carboxylate dehydrogenase: pruA.
- L-1-Pyrroline-3-hydroxy-5-carboxylate => L-erythro-4-Hydroxyglutamate. L-1-Pyrroline-3-hydroxy-5-carboxylate + NADP+ + 2 H2O <=> L-erythro-4-Hydroxyglutamate + NADPH + H+ (R04445, EC 1.2.1.88). Catalysed by 1-pyrroline-5-carboxylate dehydrogenase: pruA.
- Peptide => L-Proline. Peptide + H2O <=> L-Proline + Peptide (R00135, EC 3.4.11.5). Catalysed by proline iminopeptidase: EQY75_11930.

The pathway described above: Arginine and proline metabolism - Muriicola soli
KEGG pathway mur00330
Class: Metabolism > Amino acid metabolism

## Modules complete in this genome
- Proline degradation, proline => glutamate (M00970)
- Proline metabolism (M00972)
